purine deoxyribonucleosides salvage

Organism: Aquilegia coerulea
Source: AcoeruleaCyc enzyme list, placed on PMN pathways by enzyme name (computationally predicted pathway/genome database)

Identifier: PWY-7224
Pathway class: Metabolic Clusters; Purine Nucleotide Salvage
Evidence in the reference record: experimental

Summary (from the reference record of this pathway):
General Background Deoxyribonucleotides are synthesised de novo at the diphosphate level through reduction of the 2’-hydroxyl group of the corresponding ribonucleotides (see adenosine deoxyribonucleotides de novo biosynthesis II and guanosine deoxyribonucleotides de novo biosynthesis II). This reduction is mediated by the key enzyme ribonucleoside-diphosphate reductase. The de novo synthesis of ribonucleotides is very expensive, and organisms have adapted to salvage potential precursors from their environment. Since nucleotides can not be imported into the cell due to the negative charge of the phosphate groups, salvage is limited to free bases and nucleosides. Salvage is very important for many types of organisms and cells. It has been shown that in quiescent or terminally differentiated mammalian cells, resting in the G0 phase, ribonucleotide reductase is not produced due to a block during transcription and the cells rely on salvage for deoxyribonucleotides for DNA repair [PMID 3044582, 1696835]. Similarly, the salvage pathway is the sole provider of deoxyribonucleotides to be used in DNA repair or mitochondrial DNA replication in G1 cells. The deoxyribonucleosides enter through the cell membrane by facilitated diffusion via a low affinity, high capacity, non-concentrative nucleoside carrier protein with a wide specificity, possessed by almost all animal cells [PMID 3048401]. The next step in the salvage pathway is the phosphorylation of the nucleosides to monophosphates. Once phosphorylation occurs, the nucleotides are trapped intracellularly due to their negative charge. About This Pathway The salvage of purine deoxynucleosides to deoxynucleotides is common, but not universal. For example, the yeast Saccharomyces cerevisiae does not have the enzymes that phosphorylate purine deoxynucleosides to deoxynucleoside monophopsphates, and thus is not able to utilize this salvage pathway. Mammalian cells contain four principal nucleoside kinase salvage enzymes, namely deoxycytidine kinase (DCK, EC 2.7.1.74), thymidine kinases 1 and 2 (TK1 and TK2, EC 2.7.1.21), and deoxyguanosine kinase (DGUOK, EC 2.7.1.113). In addition, adenosine kinase (ADK, EC 2.7.1.20) should also be considered a deoxyribonucleoside salvage enzyme, because it is can phosphorylate 2'-deoxyadenosine, although with much lower efficiency that the other enzymes [PMID 7494863]. The phosphorylation of purine deoxyribonucleosides in mammalian cells is mediated predominantly by two of these enzymes, the cytosolic deoxycytidine kinase (DCK) and the mitochondrial deoxyguanosine kinase (DGUOK). The mitochondrial deoxyguanosine kinase is responsible for phosphorylation of purine deoxyribonucleosides in the mitochondrial matrix. It phosphorylate 2'-deoxyguanosine and 2'-deoxyinosine with high affinity (Km < 25 μM) and 2'-deoxyadenosine with lower affinity (Km > 60 μM) [PMID 6295492]. Despite of its name, deoxycytidine kinase catalyzes the phosphorylation of not only 2'-deoxycytidine but also 2'-deoxyadenosine and 2'-deoxyguanosine [PMID 3030413, 7494863]. The enzyme can utilize either ATP or UTP as phosphoryl donors, and based on comparison of in vitro kinetic data of cytarabine phosphorylation by both compounds it has been suggested that UTP is the in vivo relevant donor [PMID 2021937, 1406603]. While there do not appear to exist dedicated enzymes that catalyze the phosphorylation of deoxyribonucleoside 5'-monophosphates to the diphosphate form, the enzymes that catalyze the phosphorylation of ribonucleoside monophosphates, namely adenylate kinase (EC 2.7.4.3) and guanylate kinase (EC 2.7.4.8), appear to also catalyze the reaction with the deoxynucleotides in all species studied so far [PMID 11008000]. Once the diphosphate forms are generated, they are phosphorylated to the triphosphate forms by the broad-substrate range nucleoside-diphosphate kinase (EC 2.7.4.6) [PMID 1659321, 12009894].

Steps:
1. 2'-deoxyadenosine + ATP => H+ + dAMP + ADP (EC 2.7.1.74, 2.7.1.76, 2.7.1.145; DEOXYADENOSINE-KINASE-RXN)
   enzyme: 2'-deoxyadenosine kinase, encoded by Aqcoe4G145100, Aqcoe4G144500, Aqcoe7G358900
2. ATP + dAMP => ADP + dADP (EC 2.7.4.13, 2.7.4.11; DEOXYADENYLATE-KINASE-RXN)
   no enzyme is linked to this step in the database
3. ATP + dADP => ADP + dATP (EC 2.7.4.6; DADPKIN-RXN)
   no enzyme is linked to this step in the database
4. 2'-deoxyguanosine + ATP => H+ + dGMP + ADP (EC 2.7.1.74, 2.7.1.113, 2.7.1.145; DEOXYGUANOSINE-KINASE-RXN)
   enzyme: 2'-deoxyguanosine kinase, encoded by Aqcoe4G145100, Aqcoe4G144500, Aqcoe7G358900
5. ATP + dGMP <=> ADP + dGDP (EC 2.7.4.13, 2.7.4.12; GMKALT-RXN)
   no enzyme is linked to this step in the database
6. ATP + dGDP => ADP + dGTP (EC 2.7.4.6; DGDPKIN-RXN)
   no enzyme is linked to this step in the database

Genes (3): Aqcoe4G145100, Aqcoe4G144500, Aqcoe7G358900
